Pathway: Nitrogen metabolism - Tannerella forsythia
KEGG pathway tfo00910
Organism: Tannerella forsythia (Prokaryotes > Bacteria > Bacteroidota > Tannerella)
Derived from the reference map by orthology, which does not show that the pathway is active here.
Class: Metabolism > Energy metabolism

The biological process of the nitrogen cycle is a complex interplay among different microorganisms catalyzing different reactions, where nitrogen is found in various oxidation states ranging from +5 in nitrate to -3 in ammonia. The core nitrogen cycle involves four reduction pathways and two oxidation pathways. Nitrogen fixation is the process of reducing atmospheric molecular nitrogen to ammonia, a biologically useful reduced form incorporated into amino acids and other vital compounds. The ability of fixing atmospheric nitrogen by the nitrogenase enzyme complex is present in restricted prokaryotes (diazotrophs). The other reduction pathways are assimilatory nitrate reduction and dissimilatory nitrate reduction both for conversion to ammonia, and denitrification. Denitrification is a respiration in which nitrate or nitrite is reduced as a terminal electron acceptor under low oxygen or anoxic conditions, producing gaseous nitrogen compounds (N2, NO and N2O) to the atmosphere. The two oxidation pathways are nitrification and anaerobic ammonium oxidation (anammox). Nitrification is the oxidation of ammonia (NH3) with oxygen into nitrite followed by the oxidation of nitrite into nitrate. The first step is performed by ammonia-oxidizing microorganisms (e.g., Nitrosomonas and Nitrosococcus) and the second step by nitrite-oxidizing microorganisms (e.g., Nitrobacter). Anammox is a biochemical process of oxidizing ammonium (NH4+) into dinitrogen gas (N2) using nitrite as an electron acceptor. It occurs in the anammoxosome, a membrane bound compartment inside the cytoplasm, of anammox bacteria (e.g., Planctomycetes).

Reactions:
* Ammonia => L-Glutamine. ATP + L-Glutamate + Ammonia <=> ADP + Orthophosphate + L-Glutamine (R00253, EC 6.3.1.2). Catalysed by glutamine synthetase: BFO_2319.
* L-Glutamate <=> Ammonia. L-Glutamate + NADP+ + H2O <=> 2-Oxoglutarate + Ammonia + NADPH + H+ (R00248, EC 1.4.1.4). Catalysed by glutamate dehydrogenase (NADP+): gdh (BFO_1122).
* Hydroxylamine => Ammonia. Ammonia + NAD+ + H2O <=> Hydroxylamine + NADH + H+ (R00143, EC 1.7.99.1). Catalysed by hydroxylamine reductase: hcp (BFO_1783).
